Organism: Rattus norvegicus (translated from human by orthology)
Evidence: text mining, prediction, high-throughput screens or automatic expansion of pathway diagrams; not curated as such by hand

Text-mined or predicted regulation:
- Transcription factors without a cited paper, each regulates transcription of [this gene product]: A0A8I5ZJF5, A0A8I6AE94, A6HIJ2, A6HRJ3, A6HTZ6, A6KCI3, Adnp, Atf7, Bach2, Bcl6, Bhlhe40, Cebpd, Creb3l1, Etv1, Foxp2, Irf2, Kdm5b, Klf1, Klf5, Max, Maz, Mbd3, Mef2c, Mynn, Neurod1, Nfe2, Nfe2l2, Nfya, Nfyb, Nrf1, Nrif1, Pax5, Rara, Sp1, Srebf1, Srebf2, Tcf7, Thap1, Yy1, Zfp318, Zkscan1, Znf24, Znf740, Zzz3 [ReMap, DoRothEA confidence D]; A0A8I5ZMQ8 [ENCODE-proximal, PAZAR, ReMap, DoRothEA confidence B]; A6HC66, Esr1, Ets1, Fos, Gata3, Mitf, Spi1, Zfp263 [PAZAR, DoRothEA confidence D]; A6K2T4, Rfx2, Tcf3 [HOCOMOCO, ReMap, DoRothEA confidence C]; Crem [ARACNe-GTEx, HOCOMOCO, ReMap, DoRothEA confidence B]; E2f4, Tfap2c [JASPAR, PAZAR, DoRothEA confidence C]; E2f6, Zeb1, Znf143 [JASPAR, ReMap, DoRothEA confidence C]; Egr1 [ENCODE-proximal, JASPAR, PAZAR, ReMap, DoRothEA confidence B]; Gata2 [ARACNe-GTEx, PAZAR, DoRothEA confidence D]; Myc [ENCODE-proximal, HOCOMOCO, JASPAR, ReMap, DoRothEA confidence C]; Rfx1 [HOCOMOCO, JASPAR, ReMap, DoRothEA confidence C]; Zbtb7a [ENCODE-proximal, ReMap, DoRothEA confidence D]

Target: A6JNP9
Identifier: A6JNP9